UDP-N-acetyl-alpha-D-glucosamine biosynthesis in Phytopseudomonas straminea

Class: Nucleotide-sugar biosynthesis. Proteins placed by automatic annotation (unreviewed entries).

Sub-pathway: UDP-N-acetyl-alpha-D-glucosamine from N-acetyl-alpha-D-glucosamine 1-phosphate
Step 1 of 1: UDP-N-acetylglucosamine diphosphorylase (EC 2.7.7.23); glucosamine-1-phosphate N-acetyltransferase (EC 2.3.1.157). Genes: glmU (SAMN05216372_101791, A0A1I1S8N4)
  N-acetyl-alpha-D-glucosamine 1-phosphate + UTP + H(+) = UDP-N-acetyl-alpha-D-glucosamine + diphosphate [RHEA:13509]
  alpha-D-glucosamine 1-phosphate + acetyl-CoA = N-acetyl-alpha-D-glucosamine 1-phosphate + CoA + H(+) [RHEA:13725]
